Acetyl-CoA biosynthesis in Vreelandella hamiltonii

Class: Metabolic intermediate biosynthesis. Proteins placed by automatic annotation (unreviewed entries).

Sub-pathway: acetyl-CoA from acetate
Step 1 of 2: acetate kinase (EC 2.7.2.1). Genes: ackA (GCM10007157_34530, A0A8H9IBQ0)
  acetate + ATP = acetyl phosphate + ADP [RHEA:11352]
Step 2 of 2: phosphate acetyltransferase (EC 2.3.1.8). Genes: pta (GCM10007157_34520, A0A8H9I852)
  acetyl-CoA + phosphate = acetyl phosphate + CoA [RHEA:19521]
